Malonyl-CoA biosynthesis in Aliivibrio salmonicida LFI1238

Class: Lipid metabolism. Proteins placed by automatic annotation (unreviewed entries).

Sub-pathway: malonyl-CoA from acetyl-CoA
Step 1 of 1: biotin carboxylase (EC 6.3.4.14). Genes: accC (VSAL_I2836, B6ENA2)
  N(6)-biotinyl-L-lysyl-[protein] + hydrogencarbonate + ATP = N(6)-carboxybiotinyl-L-lysyl-[protein] + ADP + phosphate + H(+) [RHEA:13501]
Step 1 of 1: acetyl-CoA carboxytransferase (EC 2.1.3.15). Genes: accD (VSAL_I1076, B6EIW7)
  N(6)-carboxybiotinyl-L-lysyl-[protein] + acetyl-CoA = N(6)-biotinyl-L-lysyl-[protein] + malonyl-CoA [RHEA:54728]
